Organism: Brucella cytisi. Proteins placed by automatic annotation (unreviewed entries).

Sub-pathway: (S)-malate from isocitrate
Step 2 of 2: malate synthase (EC 2.3.3.9). Genes: glcB (BLA27_27335, A0A1J6HB41)
  glyoxylate + acetyl-CoA + H2O = (S)-malate + CoA + H(+) [RHEA:18181]

Pathway: glyoxylate cycle (carbohydrate metabolism) in Brucella cytisi.
